One subsystem of EMBL GEMs Desulfovibrio salexigens DSM 2638, a genome-scale metabolic model of Desulfovibrio salexigens DSM 2638: 3 reactions and 3 genes.
The model file names no subsystems; reactions are grouped by the subsystem or pathway that their identifiers have in BiGG, VMH, KEGG or MetaCyc, so a group may be only a fragment of its pathway.

1. Nitric oxide reductase (rubredoxin)
   2 H+ + 2 Nitric oxide + 2 Rubredoxin reduced => H2O + Nitrous oxide + 2 Rubredoxin oxidized  (cytosol)
   Genes: WP_012765682.1 and WP_012765683.1

2. Nitrous oxide reductase (nadh), EC 1.7.99.6
   H+ + Nitrous oxide + Nicotinamide adenine dinucleotide - reduced => H2O + Nicotinamide adenine dinucleotide + Nitrogen  (cytosol)
   Genes: WP_015852717.1

3. Nitrite Reductase (Ubiquinole-8, periplasm)
   3 Ubiquinol-8 [cytosol] + 2 H+ [periplasm] + Nitrite [periplasm] => 3 Ubiquinone-8 [cytosol] + 2 H2O [periplasm] + Ammonium [periplasm]

Genes: WP_015852717.1, WP_012765682.1, WP_012765683.1

Subsystem: Nitrogen metabolism